Organism: Schrenkiella parvula
Source: MapMan bin assignment (PLAZA 5.0)

Genes assigned to this bin (1):
- Sp6g40350

MapMan bin: Coenzyme metabolism > coenzyme A biosynthesis > phosphopantothenoylcysteine synthetase
Identifier: 7.4.3
Parent bin: Coenzyme metabolism > coenzyme A biosynthesis
